Organism: Manihot esculenta
Source: MapMan bin assignment (MapMan store resource 540)

Genes assigned to this bin (2):
- LOC110609342 (AUGMIN subunit 5)
- LOC110630682 (AUGMIN subunit 5)

MapMan bin: Cytoskeleton organisation > microtubular network > microtubule Tubulin heterodimer formation > Augmin gamma-Tubulin Ring Complex recruiting complex > component AUG5
Identifier: 20.1.2.2.5
Parent bin: Cytoskeleton organisation > microtubular network > microtubule Tubulin heterodimer formation > Augmin gamma-Tubulin Ring Complex recruiting complex
